# Solute transport > carrier-mediated transport > APC superfamily > proton:urea symporter (DUR)

Organism: Trochodendron aralioides
Source: MapMan bin assignment (PLAZA 5.0)

Genes assigned to this bin (1):
- TAR375G1103

Identifier: 24.2.3.7
Parent bin: Solute transport > carrier-mediated transport > APC superfamily
